Ethanolamine degradation in Photorhabdus aegyptia

Class: Amine and polyamine degradation. Proteins placed by automatic annotation (unreviewed entries).

Member: ethanolamine ammonia-lyase (EC 4.3.1.7). Genes: eutB (BA1DRAFT_01399, A0A022PIV2), eutC (BA1DRAFT_01400, A0A022PM71)
  ethanolamine = acetaldehyde + NH4(+) [RHEA:15313]
